Organism: Populus trichocarpa
Source: MapMan bin assignment (PLAZA 5.0)

Genes assigned to this bin (29):
- LOC7466755 (cation/H(+) antiporter 15)
- LOC7460256 (cation/H(+) antiporter 2)
- Potri.003G194100
- LOC7496809 (cation/H(+) antiporter 24)
- LOC7497424 (cation/H(+) antiporter 15)
- LOC7454831 (cation/H(+) antiporter 24)
- LOC7461612 (cation/H(+) antiporter 3)
- LOC7460407 (cation/H(+) antiporter 27)
- LOC7482290 (cation/H(+) antiporter 28)
- LOC7466745 (cation/H(+) antiporter 15)
- LOC7458843 (cation/H(+) antiporter 15)
- LOC7485053 (cation/H(+) antiporter 15)
- LOC7461614 (cation/H(+) antiporter 4)
- LOC7485280 (cation/H(+) antiporter 3)
- LOC7466774 (cation/H(+) antiporter 4)
- LOC7498146 (cation/H(+) antiporter 15)
- LOC7496496 (cation/H(+) antiporter 19)
- LOC7485454 (cation/H(+) antiporter 20)
- LOC7479282 (cation/H(+) antiporter 18)
- LOC7465992 (cation/H(+) antiporter 4)
- LOC7464610 (cation/H(+) antiporter 15)
- LOC7458216 (cation/H(+) antiporter 18)
- LOC7490329 (cation/H(+) antiporter 15)
- Potri.001G264600
- LOC127904907 (cation/H(+) antiporter 18-like)
- LOC112328812 (cation/H(+) antiporter 19)
- LOC7472570 (cation/H(+) antiporter 15)
- LOC7481595 (cation/H(+) antiporter 15)
- LOC7474407 (cation/H(+) antiporter 4)

MapMan bin: Solute transport > carrier-mediated transport > CPA superfamily > CPA-2 family > proton:monovalent cation antiporter (CHX)
Identifier: 24.2.8.2.1
Parent bin: Solute transport > carrier-mediated transport > CPA superfamily > CPA-2 family
